Cysteine and methionine metabolism in Lacrimispora celerecrescens
Subsystem of [Clostridium]_celerecrescens_strain_152B_SEED_model (LuisSoares/MMinte), a genome-scale metabolic model of Lacrimispora celerecrescens. It holds 22 reactions and 43 genes.
The model file names no subsystems; reactions are grouped by the subsystem or pathway that their identifiers have in BiGG, VMH, KEGG or MetaCyc, so a group may be only a fragment of its pathway.

1. acetyl CoA L serine O acetyltransferase (rxn00423_c0), EC 2.3.1.30
   Acetyl-CoA + L-Serine -> CoA + O-Acetyl-L-serine  (cytosol_0)
   Genes: RefSeq.29354.3.JPME01000010.CDS.318243.318890.fwd or RefSeq.29354.3.JPME01000006.CDS.10391.11074.fwd or fig|29354.3.peg.751

2. O3 acetyl L serine hydrogen sulfide 2 amino 2 carboxyethyltransferase (rxn00649_c0), EC 2.5.1.47, 2.5.1.65
   H2S + O-Acetyl-L-serine -> Acetate + L-Cysteine  (cytosol_0)
   Genes: fig|29354.3.peg.1684 or RefSeq.29354.3.JPME01000010.CDS.334180.335112.rev or fig|29354.3.peg.3426 or RefSeq.29354.3.JPME01000020.CDS.173630.174559.rev

3. O-Acetyl-L-homoserine succinate-lyase (adding cysteine) (rxn02302_c0), EC 2.5.1.48
   L-Cysteine + O-Acetyl-L-homoserine <-> Acetate + H+ + Cystathionine  (cytosol_0)
   Genes: RefSeq.29354.3.JPME01000010.CDS.337490.338644.rev or fig|29354.3.peg.1687

4. L Cysteine hydrogen sulfide lyase deaminating pyruvate forming (rxn00566_c0), EC 4.1.99.1, 4.4.1.1, 4.4.1.28
   H2O + L-Cysteine -> NH3 + Pyruvate + H+ + H2S  (cytosol_0)
   Genes: fig|29354.3.peg.2591 or RefSeq.29354.3.JPME01000015.CDS.68266.69441.fwd or fig|29354.3.peg.1686 or fig|29354.3.peg.2720

5. 3-sulfolactate bisulfite-lyase (rxn07449_c0), EC 4.4.1.24
   3-Sulfolactate <-> Pyruvate + Sulfite  (cytosol_0)
   Genes: fig|29354.3.peg.3299 or RefSeq.29354.3.JPME01000029.CDS.49123.49575.rev or RefSeq.29354.3.JPME01000020.CDS.43664.44029.rev or RefSeq.29354.3.JPME01000008.CDS.226991.227452.rev or RefSeq.29354.3.JPME01000029.CDS.43329.43796.rev

6. O4 succinyl L homoserine hydrogen sulfide S 3 amino 3 carboxypropyltransferase (rxn05957_c0), EC 2.5.1.-, 2.5.1.48
   H2S + O-Succinyl-L-homoserine <-> Succinate + Homocysteine  (cytosol_0)
   Genes: fig|29354.3.peg.1694 or fig|29354.3.peg.3007 or fig|29354.3.peg.1211

7. 5 Methyltetrahydropteroyltri L glutamate L homocysteine S methyltransferase (rxn03052_c0), EC 2.1.1.14
   Homocysteine + 5-Methyltetrahydropteroyltri-L-glutamate <-> L-Methionine + Tetrahydropteroyltri-L-glutamate  (cytosol_0)
   Genes: RefSeq.29354.3.JPME01000010.CDS.121839.122999.fwd or fig|29354.3.peg.1485

8. ATP L methionine S adenosyltransferase (rxn00126_c0), EC 2.5.1.6
   H2O + ATP + L-Methionine -> Phosphate + PPi + S-Adenosyl-L-methionine + H+  (cytosol_0)
   Genes: RefSeq.29354.3.JPME01000029.CDS.51030.52217.fwd or fig|29354.3.peg.4052

9. L-methionine:oxidized-thioredoxin S-oxidoreductase (rxn06077_c0), EC 1.8.4.13, 1.8.4.14
   H2O + L-Methionine + trdox <-> L-Methionine S-oxide + trdrd  (cytosol_0)
   Genes: fig|29354.3.peg.1420 or fig|29354.3.peg.2941

10. O acetyl L homoserine acetate lyase L homocysteine forming (rxn06078_c0)
   H2S2O3 + O-Acetyl-L-homoserine + trdrd -> Acetate + H+ + Sulfite + Homocysteine + trdox  (cytosol_0)
   Genes: fig|29354.3.peg.1694 or fig|29354.3.peg.3007 or fig|29354.3.peg.1211

11. 5-Methyltetrahydrofolate:L-homocysteine S-methyltransferase (rxn00693_c0), EC 2.1.1.13
   Homocysteine + 5-Methyltetrahydrofolate <-> L-Methionine + Tetrahydrofolate  (cytosol_0)
   Genes: fig|29354.3.peg.1982 or fig|29354.3.peg.1981

12. S-Adenosyl-L-homocysteine hydrolase (rxn00141_c0), EC 3.3.1.1
   H2O + S-Adenosyl-homocysteine <-> Homocysteine + Adenosine  (cytosol_0)
   Genes: fig|29354.3.peg.4516 or fig|29354.3.peg.1822

13. O acetyl L homoserine hydrogen sulfide S 3 amino 3 carboxypropyltransferase (rxn00952_c0), EC 2.5.1.49, 4.2.99.10
   H2S + O-Acetyl-L-homoserine -> Acetate + Homocysteine  (cytosol_0)
   Genes: fig|29354.3.peg.1694 or fig|29354.3.peg.3007 or fig|29354.3.peg.1211

14. S-Adenosyl-L-homocysteine homocysteinylribohydrolase (rxn00143_c0), EC 3.2.2.9
   H2O + S-Adenosyl-homocysteine <-> Adenine + S-Ribosylhomocysteine  (cytosol_0)
   Genes: (RefSeq.29354.3.JPME01000017.CDS.31321.32019.fwd or fig|29354.3.peg.2896) and fig|29354.3.peg.2896

15. Methylthioadenosine methylthioribohydrolase (rxn01021_c0), EC 3.2.2.16, 3.2.2.9
   H2O + 5-Methylthioadenosine <-> Adenine + 5-Methylthio-D-ribose  (cytosol_0)
   Genes: (RefSeq.29354.3.JPME01000017.CDS.31321.32019.fwd or fig|29354.3.peg.2896) and fig|29354.3.peg.2896

16. ATP:S5-methyl-5-thio-D-ribose 1-phosphotransferase (rxn02894_c0), EC 2.7.1.100
   ATP + 5-Methylthio-D-ribose <-> ADP + H+ + methylthioribose-1-phosphate  (cytosol_0)
   Genes: fig|29354.3.peg.2608 or RefSeq.29354.3.JPME01000015.CDS.89159.90391.fwd

17. 5-Methylthio-5-deoxy-D-ribose-1-phosphate ketol-isomerase (rxn03057_c0), EC 5.3.1.23
   methylthioribose-1-phosphate <-> methylthioribulose-1-phosphate  (cytosol_0)
   Genes: fig|29354.3.peg.2609 or RefSeq.29354.3.JPME01000015.CDS.90430.91536.fwd

18. Acetyl-CoA:L-homoserine O-acetyltransferase (rxn01303_c0), EC 2.3.1.31
   Acetyl-CoA + L-Homoserine -> CoA + O-Acetyl-L-homoserine  (cytosol_0)
   Genes: fig|29354.3.peg.62

19. 3-Mercaptolactate:NAD+ oxidoreductase (rxn02228_c0), EC 1.1.1.27
   NAD + 3-Mercaptolactate <-> NADH + H+ + Mercaptopyruvate  (cytosol_0)
   Genes: fig|29354.3.peg.1127

20. S-Adenosylmethioninamine:putrescine 3-aminopropyltransferase (rxn01406_c0), EC 2.5.1.16
   Putrescine + S-Adenosylmethioninamine -> H+ + 5-Methylthioadenosine + Spermidine  (cytosol_0)
   Genes: RefSeq.29354.3.JPME01000006.CDS.4400.5257.fwd or fig|29354.3.peg.745

21. Succinyl-CoA:L-homoserine O-succinyltransferase (rxn01304_c0), EC 2.3.1.46
   Succinyl-CoA + L-Homoserine -> CoA + O-Succinyl-L-homoserine  (cytosol_0)
   Genes: RefSeq.29354.3.JPME01000007.CDS.2182.3099.rev or fig|29354.3.peg.918

22. O Succinyl L homoserine succinate lyase deaminating 2 oxobutanoate forming (rxn00740_c0), EC 2.5.1.48, 4.3.1.-
   H2O + O-Succinyl-L-homoserine -> NH3 + Succinate + H+ + 2-Oxobutyrate  (cytosol_0)
   Genes: RefSeq.29354.3.JPME01000010.CDS.337490.338644.rev or fig|29354.3.peg.1687

Genes: RefSeq.29354.3.JPME01000010.CDS.318243.318890.fwd, RefSeq.29354.3.JPME01000006.CDS.10391.11074.fwd, fig|29354.3.peg.751, RefSeq.29354.3.JPME01000017.CDS.31321.32019.fwd, fig|29354.3.peg.2896, fig|29354.3.peg.1684, RefSeq.29354.3.JPME01000010.CDS.334180.335112.rev, fig|29354.3.peg.3426, RefSeq.29354.3.JPME01000020.CDS.173630.174559.rev, fig|29354.3.peg.2609, RefSeq.29354.3.JPME01000015.CDS.90430.91536.fwd, fig|29354.3.peg.1694, fig|29354.3.peg.3007, fig|29354.3.peg.1211, RefSeq.29354.3.JPME01000010.CDS.121839.122999.fwd, fig|29354.3.peg.1485, fig|29354.3.peg.2591, RefSeq.29354.3.JPME01000015.CDS.68266.69441.fwd, fig|29354.3.peg.1686, fig|29354.3.peg.2720, RefSeq.29354.3.JPME01000029.CDS.51030.52217.fwd, fig|29354.3.peg.4052, RefSeq.29354.3.JPME01000010.CDS.337490.338644.rev, fig|29354.3.peg.1687, fig|29354.3.peg.2608, RefSeq.29354.3.JPME01000015.CDS.89159.90391.fwd, fig|29354.3.peg.1420, fig|29354.3.peg.2941, fig|29354.3.peg.62, fig|29354.3.peg.1127, fig|29354.3.peg.3299, RefSeq.29354.3.JPME01000029.CDS.49123.49575.rev, RefSeq.29354.3.JPME01000020.CDS.43664.44029.rev, RefSeq.29354.3.JPME01000008.CDS.226991.227452.rev, RefSeq.29354.3.JPME01000029.CDS.43329.43796.rev, fig|29354.3.peg.1982, fig|29354.3.peg.1981, RefSeq.29354.3.JPME01000006.CDS.4400.5257.fwd, fig|29354.3.peg.745, fig|29354.3.peg.4516, fig|29354.3.peg.1822, RefSeq.29354.3.JPME01000007.CDS.2182.3099.rev, fig|29354.3.peg.918